Glutathione biosynthesis in Saccharomyces kudriavzevii IFO 1802

Class: Sulfur metabolism. Proteins placed by automatic annotation (unreviewed entries).

Sub-pathway: glutathione from L-cysteine and L-glutamate
Step 2 of 2: glutathione synthase (EC 6.3.2.3). Genes: YOL049W (SKUD_162202, J8TYE8)
  gamma-L-glutamyl-L-cysteine + glycine + ATP = glutathione + ADP + phosphate + H(+) [RHEA:13557]
